MLOC_6534 targets
Hordeum vulgare, PlantRegMap

Method: promoter motif matches that lie in conserved elements or pass the FunTFBS conservation filter

Targets with a functional binding site (FunTFBS) (18):
MLOC_78806, MLOC_67893, MLOC_56459, MLOC_50944, MLOC_57672, MLOC_62907, MLOC_67682, MLOC_62610, MLOC_64408, MLOC_72016, MLOC_69114, MLOC_11793, MLOC_6659, MLOC_16321, MLOC_63574, MLOC_63578, MLOC_22488, MLOC_3618

Targets with a motif in a conserved element (31):
MLOC_61516, MLOC_18359, MLOC_35019, MLOC_38505, MLOC_80337, MLOC_74873, MLOC_53288, MLOC_351, MLOC_6239, MLOC_64517, MLOC_51197, MLOC_55738, MLOC_57081, MLOC_52471, MLOC_38452, MLOC_44080, MLOC_57021, MLOC_53744, MLOC_70684, MLOC_54606, MLOC_56649, MLOC_39568, MLOC_13836, MLOC_52092, MLOC_53662,
MLOC_34955, MLOC_39545, MLOC_23578, MLOC_7518, MLOC_68299, MLOC_36505
